CDP-diacylglycerol biosynthesis in Saccharothrix carnea

Class: Phospholipid metabolism. Proteins placed by automatic annotation (unreviewed entries).

Sub-pathway: CDP-diacylglycerol from sn-glycerol 3-phosphate
Step 3 of 3: phosphatidate cytidylyltransferase (EC 2.7.7.41). Genes: B0I31_101403 (A0A2P8IIB2)
  a 1,2-diacyl-sn-glycero-3-phosphate + CTP + H(+) = a CDP-1,2-diacyl-sn-glycerol + diphosphate [RHEA:16229]
